IMP biosynthesis via de novo pathway in Mycobacterium fragae

Class: Purine metabolism. Proteins placed by automatic annotation (unreviewed entries).

Sub-pathway: IMP from 5-formamido-1-(5-phospho-D-ribosyl)imidazole-4-carboxamide
Step 1 of 1: IMP cyclohydrolase (EC 3.5.4.10); phosphoribosylaminoimidazolecarboxamide formyltransferase (EC 2.1.2.3). Genes: purH (AWC06_09235, A0A1X1V3C9)
  IMP + H2O = 5-formamido-1-(5-phospho-D-ribosyl)imidazole-4-carboxamide [RHEA:18445]
  (6R)-10-formyltetrahydrofolate + 5-amino-1-(5-phospho-beta-D-ribosyl)imidazole-4-carboxamide = 5-formamido-1-(5-phospho-D-ribosyl)imidazole-4-carboxamide + (6S)-5,6,7,8-tetrahydrofolate [RHEA:22192]

Sub-pathway: N(1)-(5-phospho-D-ribosyl)glycinamide from 5-phospho-alpha-D-ribose 1-diphosphate
Step 1 of 2: amidophosphoribosyltransferase (EC 2.4.2.14). Genes: purF (AWC06_19825, A0A1X1UPN0)
  5-phospho-beta-D-ribosylamine + L-glutamate + diphosphate = 5-phospho-alpha-D-ribose 1-diphosphate + L-glutamine + H2O [RHEA:14905]
Step 2 of 2: phosphoribosylamine--glycine ligase (EC 6.3.4.13). Genes: purD (AWC06_19525, A0A1X1UP00)
  5-phospho-beta-D-ribosylamine + glycine + ATP = N(1)-(5-phospho-beta-D-ribosyl)glycinamide + ADP + phosphate + H(+) [RHEA:17453]

Sub-pathway: N(2)-formyl-N(1)-(5-phospho-D-ribosyl)glycinamide from N(1)-(5-phospho-D-ribosyl)glycinamide (10-formyl THF route)
Step 1 of 1: phosphoribosylglycinamide formyltransferase 1 (EC 2.1.2.2). Genes: purN (AWC06_09230, A0A1X1V331)
  N(1)-(5-phospho-beta-D-ribosyl)glycinamide + (6R)-10-formyltetrahydrofolate = N(2)-formyl-N(1)-(5-phospho-beta-D-ribosyl)glycinamide + (6S)-5,6,7,8-tetrahydrofolate + H(+) [RHEA:15053]

Sub-pathway: 5-amino-1-(5-phospho-D-ribosyl)imidazole from N(2)-formyl-N(1)-(5-phospho-D-ribosyl)glycinamide
Step 1 of 2: phosphoribosylformylglycinamidine synthase (EC 6.3.5.3). Genes: purS (AWC06_19680, A0A1X1UP46), purL (AWC06_19780, A0A1X1UP88)
  N(2)-formyl-N(1)-(5-phospho-beta-D-ribosyl)glycinamide + L-glutamine + ATP + H2O = 2-formamido-N(1)-(5-O-phospho-beta-D-ribosyl)acetamidine + L-glutamate + ADP + phosphate + H(+) [RHEA:17129]
Step 1 of 2: phosphoribosylformylglycinamidine synthase (EC 6.3.5.3); glutaminase (EC 3.5.1.2). Genes: purQ (AWC06_19685, A0A1X1UP51)
  N(2)-formyl-N(1)-(5-phospho-beta-D-ribosyl)glycinamide + L-glutamine + ATP + H2O = 2-formamido-N(1)-(5-O-phospho-beta-D-ribosyl)acetamidine + L-glutamate + ADP + phosphate + H(+) [RHEA:17129]
  L-glutamine + H2O = L-glutamate + NH4(+) [RHEA:15889]
Step 2 of 2: phosphoribosylformylglycinamidine cyclo-ligase (EC 6.3.3.1). Genes: purM (AWC06_19830, A0A1X1UP57)
  2-formamido-N(1)-(5-O-phospho-beta-D-ribosyl)acetamidine + ATP = 5-amino-1-(5-phospho-beta-D-ribosyl)imidazole + ADP + phosphate + H(+) [RHEA:23032]

Sub-pathway: 5-amino-1-(5-phospho-D-ribosyl)imidazole-4-carboxylate from 5-amino-1-(5-phospho-D-ribosyl)imidazole (N5-CAIR route)
Step 1 of 2: 5-(carboxyamino)imidazole ribonucleotide synthase (EC 6.3.4.18). Genes: purK (AWC06_18515, A0A1X1URP1)
  5-amino-1-(5-phospho-beta-D-ribosyl)imidazole + hydrogencarbonate + ATP = 5-carboxyamino-1-(5-phospho-D-ribosyl)imidazole + ADP + phosphate + 2 H(+) [RHEA:19317]
Step 2 of 2: 5-(carboxyamino)imidazole ribonucleotide mutase (EC 5.4.99.18). Genes: purE (AWC06_18520, A0A1X1UR87)
  5-carboxyamino-1-(5-phospho-D-ribosyl)imidazole + H(+) = 5-amino-1-(5-phospho-D-ribosyl)imidazole-4-carboxylate [RHEA:13193]

Sub-pathway: 5-amino-1-(5-phospho-D-ribosyl)imidazole-4-carboxamide from 5-amino-1-(5-phospho-D-ribosyl)imidazole-4-carboxylate
Step 1 of 2: phosphoribosylaminoimidazolesuccinocarboxamide synthase (EC 6.3.2.6). Genes: purC (AWC06_19630, A0A1X1UP43)
  5-amino-1-(5-phospho-D-ribosyl)imidazole-4-carboxylate + L-aspartate + ATP = (2S)-2-[5-amino-1-(5-phospho-beta-D-ribosyl)imidazole-4-carboxamido]succinate + ADP + phosphate + 2 H(+) [RHEA:22628]
Step 2 of 2: adenylosuccinate lyase (EC 4.3.2.2). Genes: AWC06_19605 (A0A1X1UPK1)
  N(6)-(1,2-dicarboxyethyl)-AMP = fumarate + AMP [RHEA:16853]
  (2S)-2-[5-amino-1-(5-phospho-beta-D-ribosyl)imidazole-4-carboxamido]succinate = 5-amino-1-(5-phospho-beta-D-ribosyl)imidazole-4-carboxamide + fumarate [RHEA:23920]
